Staphylococcus pseudintermedius MAD627

Carbohydrate-active enzymes of this genome, by CAZy family (locus or protein name [GenBank protein]).
Taxonomy ID: 283734
Lineage: cellular organisms; Bacteria; Bacillati; Bacillota; Bacilli; Caryophanales; Staphylococcaceae; Staphylococcus; Staphylococcus intermedius group
Glycoside Hydrolases (GH) in 16 proteins; GlycosylTransferases (GT) in 24 proteins; Carbohydrate Esterases (CE) in 2 proteins; Carbohydrate-Binding Modules (CBM) in 5 proteins

GH1
  EFS97_001495 (LacG) [QIV99727.1]
  EFS97_011360 [QIW01472.1]
GH2
  EFS97_012205 [QIW01628.1]
GH4
  EFS97_010395 [QIW01303.1]
GH13
  EFS97_010190 (TreC) [QIW01267.1]
  EFS97_011560 [QIW01506.1]
GH20
  EFS97_011780 [QIW01544.1]
GH32
  EFS97_002305 [QIV99865.1]
GH35
  EFS97_011675 [QIW01525.1]
GH73
  EFS97_000985 [QIV99631.1]
  EFS97_003385 [QIW00027.1]
  EFS97_012465 [QIW01675.1]
  EFS97_007160 [QIW01743.1]
  EFS97_007000 [QIW00707.1]
GH101
  EFS97_011650 [QIW01520.1]
GHnc
  EFS97_000160 [QIV99470.1]
GT2
  EFS97_012515 [QIW01685.1]
  EFS97_011800 (PgaC) [QIW01548.1]
  EFS97_012510 [QIW01684.1]
  EFS97_006965 [QIW00701.1]
  EFS97_008550 [QIW00984.1]
  EFS97_008620 [QIW00997.1]
GT4
  EFS97_004910 (BshA) [QIW00317.1]
  EFS97_000660 [QIV99566.1]
  EFS97_006935 [QIW00695.1]
  EFS97_012525 (fragment) [QIW01687.1]
  EFS97_011975 (GtfA) [QIW01582.1]
  EFS97_012535 [QIW01689.1]
  EFS97_006950 [QIW00698.1]
  EFS97_012520 (fragment) [QIW01686.1]
GT8
  EFS97_011980 (GtfB) [QIW01583.1]
GT26
  EFS97_008985 [QIW01064.1]
GT28
  EFS97_005070 [QIW00347.1]
  EFS97_007490 [QIW00789.1]
GT51
  EFS97_004950 [QIW00325.1]
  EFS97_002685 [QIV99937.1]
  EFS97_003590 [QIW00067.1]
GT119
  EFS97_002075 [QIV99829.1]
  EFS97_006600 [QIW00632.1]
GTnc
  EFS97_008665 [QIW01005.1]
CE4
  EFS97_011790 (IcaB) [QIW01546.1]
CE9
  EFS97_011700 (NagA) [QIW01530.1]
CBM50
  EFS97_004810 (EbpS) [QIW00298.1]
  EFS97_011340 [QIW01469.1]
  EFS97_011345 (SpA) [QIW01470.1]
CBM50+CBM50
  EFS97_008840 [QIW01036.1]
CBM50+CBM50+CBM50
  EFS97_010245 [QIW01277.1]